# Protein biosynthesis > ribosome biogenesis > large ribosomal subunit (LSU) > LSU processome > 60S ribosomal subunit cytoplasmic maturation > ribosome assembly GTPase (LSG1)

Organism: Digitaria exilis
Source: MapMan bin assignment (PLAZA 5.0)

Genes assigned to this bin (2):
- Dexi3A01G0035680
- Dexi3B01G0037560

Identifier: 17.1.2.2.3.1
Parent bin: Protein biosynthesis > ribosome biogenesis > large ribosomal subunit (LSU) > LSU processome > 60S ribosomal subunit cytoplasmic maturation
